L-phenylalanine biosynthesis in Limosilactobacillus mucosae LM1

Class: Amino-acid biosynthesis. Proteins placed by automatic annotation (unreviewed entries).

Sub-pathway: phenylpyruvate from prephenate
Step 1 of 1: prephenate dehydratase (EC 4.2.1.51). Genes: LBLM1_01035 (A0A0D4CI64)
  prephenate + H(+) = 3-phenylpyruvate + CO2 + H2O [RHEA:21648]
